Organism: Streptococcus gwangjuensis. Proteins placed by automatic annotation (unreviewed entries).

Sub-pathway: GMP from XMP (L-Gln route)
Step 1 of 1: GMP synthase (glutamine-hydrolyzing) (EC 6.3.5.2). Genes: guaA (D7D53_04895, A0A387B0E7)
  XMP + L-glutamine + ATP + H2O = GMP + L-glutamate + AMP + diphosphate + 2 H(+) [RHEA:11680]

Pathway: GMP biosynthesis (purine metabolism) in Streptococcus gwangjuensis.
